Glyoxylate Metabolism in Salipaludibacillus aurantiacus S9
Subsystem of EMBL GEMs Salipaludibacillus aurantiacus S9, a genome-scale metabolic model of Salipaludibacillus aurantiacus S9. It holds 3 reactions and 3 genes.
The model file names no subsystems; reactions are grouped by the subsystem or pathway that their identifiers have in BiGG, VMH, KEGG or MetaCyc, so a group may be only a fragment of its pathway.

1. Glycerate kinase (GLYCK), EC 2.7.1.31
   ATP + (R)-Glycerate => 3-Phospho-D-glycerate + ADP + H+  (cytosol)
   Genes: WP_093048996.1

2. Glycolate dehydrogenase (NAD) (GLYCLTDx), EC 1.1.1.79
   Glyoxylate + H+ + Nicotinamide adenine dinucleotide - reduced => Glycolate + Nicotinamide adenine dinucleotide  (cytosol)
   Genes: WP_093053990.1 or WP_093055343.1

3. Glycolate dehydrogenase (NADP) (GLYCLTDy), EC 1.1.1.79
   Glyoxylate + H+ + Nicotinamide adenine dinucleotide phosphate - reduced => Glycolate + Nicotinamide adenine dinucleotide phosphate  (cytosol)
   Genes: WP_093053990.1 or WP_093055343.1